# Vitamin B6 metabolism - Campylobacter iguaniorum
KEGG pathway caj00750
Organism: Campylobacter iguaniorum (Prokaryotes > Bacteria > Campylobacterota > Campylobacter)
The steps and any description are KEGG's general ones. This genome's genes are matched to them by orthology.
Class: Metabolism > Metabolism of cofactors and vitamins

Pyridoxal phosphate biosynthesis, erythrose-4P => pyridoxal-P (module M00124, partly present):
1) D-Erythrose 4-phosphate <=> 4-Phospho-D-erythronate. Reaction R01825. No gene is listed for this step.
2) 4-Phospho-D-erythronate <=> 2-Oxo-3-hydroxy-4-phosphobutanoate. Reaction R04210. No gene is listed for this step.
3) 2-Oxo-3-hydroxy-4-phosphobutanoate <=> O-Phospho-4-hydroxy-L-threonine. O-Phospho-4-hydroxy-L-threonine + 2-Oxoglutarate <=> 2-Oxo-3-hydroxy-4-phosphobutanoate + L-Glutamate (R05085, EC 2.6.1.52). Catalysed by phosphoserine aminotransferase: serC (CIG1485E_0267).
4) O-Phospho-4-hydroxy-L-threonine => 2-Amino-3-oxo-4-phosphonooxybutyrate. O-Phospho-4-hydroxy-L-threonine + NAD+ <=> 2-Amino-3-oxo-4-phosphonooxybutyrate + NADH + H+ (R05681, EC 1.1.1.262). Catalysed by 4-hydroxythreonine-4-phosphate dehydrogenase: pdxA (CIG1485E_0958).
5) 2-Amino-3-oxo-4-phosphonooxybutyrate => 3-Amino-2-oxopropyl phosphate. 2-Amino-3-oxo-4-phosphonooxybutyrate <=> 3-Amino-2-oxopropyl phosphate + CO2 (R07406, EC 1.1.1.262). Catalysed by 4-hydroxythreonine-4-phosphate dehydrogenase: pdxA.
6) 3-Amino-2-oxopropyl phosphate => Pyridoxine phosphate. 3-Amino-2-oxopropyl phosphate + 1-Deoxy-D-xylulose 5-phosphate <=> Pyridoxine phosphate + Orthophosphate + 2 H2O (R05838, EC 2.6.99.2). Catalysed by pyridoxine 5-phosphate synthase: pdxJ (CIG1485E_0959).
7) Pyridoxine phosphate => Pyridoxal phosphate. Reaction R00278. No gene is listed for this step.

Further reactions:
- O-Phospho-4-hydroxy-L-threonine => 4-Hydroxy-L-threonine. O-Phospho-4-hydroxy-L-threonine + H2O <=> 4-Hydroxy-L-threonine + Orthophosphate (R05086, EC 4.2.3.1). Catalysed by threonine synthase: thrC (CIG1485E_1129).
